AGORA2 Halomonas campaniensis LS21: Sulfur metabolism
Organism: Halomonas campaniensis LS21
4 reactions and 8 genes.
Reactions are grouped by the subsystem they have in other AGORA2 strains.

reaction | equation | compartment | EC | gene rule | PMID
SADT2: Sulfate adenyltransferase | ATP + GTP + H2O + sulfate -> 5-adenylyl sulfate(2-) + GDP + phosphate + Diphosphate | cytoplasm | 2.7.7.4 | (FF32_RS17530 or FF32_RS17910) and (FF32_RS17535 or FF32_RS17915) | -
SULR: sulfite reductase (NADPH2) | 3 H2O + Hydrogen sulfide + 3 NADP+ <-> 5 H+ + 3 NADPH + Sulfite | cytoplasm | 1.8.2.2 | FF32_RS14735 and unknown gene | -
PAAMOR: AMP,sulfite:thioredoxin-disulfide oxidoreductase(adenosine-5-phosphosulfate-forming) | H2O + Phosphoadenosine phosphosulfate + Reduced thioredoxin -> AMP + 2 H+ + phosphate + Sulfite + Oxidized thioredoxin | cytoplasm | 1.8.4.10 | unknown gene and FF32_RS11750 | -
TRDRr: Thioredoxin reductase (EC 1.8.1.9) | H+ + NADPH + Oxidized thioredoxin <-> NADP+ + Reduced thioredoxin | cytoplasm | 1.8.1.9 | FF32_RS13155 or FF32_RS03000 | -

Genes: FF32_RS11750, FF32_RS17530, FF32_RS17910, FF32_RS17535, FF32_RS17915, FF32_RS14735, FF32_RS13155, FF32_RS03000